Organism: Rhodothermus marinus DSM 4252. Proteins placed by automatic annotation (unreviewed entries).

Sub-pathway: dUMP from dCTP (dUTP route)
Step 2 of 2: dUTP diphosphatase (EC 3.6.1.23). Genes: dut (Rmar_2348, D0MEJ9)
  dUTP + H2O = dUMP + diphosphate + H(+) [RHEA:10248]

Pathway: dUMP biosynthesis (pyrimidine metabolism) in Rhodothermus marinus DSM 4252.
